Solute transport
Lolium perenne, MapMan bin assignment (PLAZA 5.0)

Identifier: 24
Child terms with annotated genes: Solute transport > primary active transport (194); Solute transport > carrier-mediated transport (907); Solute transport > channels (173); Solute transport > porins (11)

Solute transport > primary active transport (194):
V3.Lp_chr1_0G1206, V3.Lp_chr1_0G12640, V3.Lp_chr1_0G12868, V3.Lp_chr1_0G13930, V3.Lp_chr1_0G13934, V3.Lp_chr1_0G142, V3.Lp_chr1_0G14326, V3.Lp_chr1_0G1438, V3.Lp_chr1_0G1480, V3.Lp_chr1_0G15094, V3.Lp_chr1_0G15286, V3.Lp_chr1_0G15288, V3.Lp_chr1_0G15892, V3.Lp_chr1_0G16506, V3.Lp_chr1_0G16572, V3.Lp_chr1_0G17004, V3.Lp_chr1_0G18772, V3.Lp_chr1_0G19842, V3.Lp_chr1_0G446, V3.Lp_chr1_0G5240, V3.Lp_chr1_0G5652, V3.Lp_chr1_0G690, V3.Lp_chr1_0G7074, V3.Lp_chr1_0G7262, V3.Lp_chr1_0G8580,
V3.Lp_chr2_0G10688, V3.Lp_chr2_0G1296, V3.Lp_chr2_0G1300, V3.Lp_chr2_0G13764, V3.Lp_chr2_0G14296, V3.Lp_chr2_0G15416, V3.Lp_chr2_0G1764, V3.Lp_chr2_0G1782, V3.Lp_chr2_0G18224, V3.Lp_chr2_0G18982, V3.Lp_chr2_0G20132, V3.Lp_chr2_0G20142, V3.Lp_chr2_0G20146, V3.Lp_chr2_0G20690, V3.Lp_chr2_0G20992, V3.Lp_chr2_0G21068, V3.Lp_chr2_0G21334, V3.Lp_chr2_0G21862, V3.Lp_chr2_0G22560, V3.Lp_chr2_0G22622, V3.Lp_chr2_0G23042, V3.Lp_chr2_0G2888, V3.Lp_chr2_0G3148, V3.Lp_chr2_0G436, V3.Lp_chr2_0G6008,
V3.Lp_chr2_0G6742, V3.Lp_chr2_0G7130, V3.Lp_chr2_0G750, V3.Lp_chr2_0G8952, V3.Lp_chr3_0G10304, V3.Lp_chr3_0G10666, V3.Lp_chr3_0G10964, V3.Lp_chr3_0G11288, V3.Lp_chr3_0G11292, V3.Lp_chr3_0G11470, V3.Lp_chr3_0G11808, V3.Lp_chr3_0G12970, V3.Lp_chr3_0G12986, V3.Lp_chr3_0G14178, V3.Lp_chr3_0G15230, V3.Lp_chr3_0G15232, V3.Lp_chr3_0G15244, V3.Lp_chr3_0G15258, V3.Lp_chr3_0G15266, V3.Lp_chr3_0G15734, V3.Lp_chr3_0G1598, V3.Lp_chr3_0G16098, V3.Lp_chr3_0G16416, V3.Lp_chr3_0G16442, V3.Lp_chr3_0G1812,
V3.Lp_chr3_0G18234, V3.Lp_chr3_0G1826, V3.Lp_chr3_0G18288, V3.Lp_chr3_0G1830, V3.Lp_chr3_0G1838, V3.Lp_chr3_0G1846, V3.Lp_chr3_0G20060, V3.Lp_chr3_0G20744, V3.Lp_chr3_0G21962, V3.Lp_chr3_0G22310, V3.Lp_chr3_0G23798, V3.Lp_chr3_0G25496, V3.Lp_chr3_0G25958, V3.Lp_chr3_0G5702, V3.Lp_chr3_0G6456, V3.Lp_chr3_0G7160, V3.Lp_chr4_0G11792, V3.Lp_chr4_0G12032, V3.Lp_chr4_0G13496, V3.Lp_chr4_0G13746, V3.Lp_chr4_0G19284, V3.Lp_chr4_0G19372, V3.Lp_chr4_0G19386, V3.Lp_chr4_0G21030, V3.Lp_chr4_0G21132,
V3.Lp_chr4_0G21346, V3.Lp_chr4_0G21348, V3.Lp_chr4_0G23182, V3.Lp_chr4_0G24304, V3.Lp_chr4_0G25020, V3.Lp_chr4_0G25134, V3.Lp_chr4_0G25296, V3.Lp_chr4_0G26114, V3.Lp_chr4_0G26116, V3.Lp_chr4_0G26740, V3.Lp_chr4_0G27734, V3.Lp_chr4_0G27774, V3.Lp_chr4_0G27778, V3.Lp_chr4_0G27888, V3.Lp_chr4_0G28210, V3.Lp_chr4_0G28518, V3.Lp_chr4_0G29724, V3.Lp_chr4_0G5252, V3.Lp_chr4_0G6204, V3.Lp_chr4_0G7960, V3.Lp_chr4_0G9770, V3.Lp_chr5_0G11424, V3.Lp_chr5_0G11654, V3.Lp_chr5_0G13806, V3.Lp_chr5_0G14856,
V3.Lp_chr5_0G15898, V3.Lp_chr5_0G17390, V3.Lp_chr5_0G18546, V3.Lp_chr5_0G18606, V3.Lp_chr5_0G3664, V3.Lp_chr5_0G7076, V3.Lp_chr5_0G8094, V3.Lp_chr5_0G9560, V3.Lp_chr5_0G9568, V3.Lp_chr5_0G9574, V3.Lp_chr6_0G10162, V3.Lp_chr6_0G13894, V3.Lp_chr6_0G17898, V3.Lp_chr6_0G18660, V3.Lp_chr6_0G19048, V3.Lp_chr6_0G19332, V3.Lp_chr6_0G3318, V3.Lp_chr6_0G4730, V3.Lp_chr6_0G4848, V3.Lp_chr6_0G4962, V3.Lp_chr6_0G5056, V3.Lp_chr6_0G5492, V3.Lp_chr6_0G5868, V3.Lp_chr6_0G6204, V3.Lp_chr6_0G6510,
V3.Lp_chr6_0G6684, V3.Lp_chr6_0G6774, V3.Lp_chr6_0G7040, V3.Lp_chr6_0G8330, V3.Lp_chr6_0G9060, V3.Lp_chr7_0.1G10184, V3.Lp_chr7_0.1G10234, V3.Lp_chr7_0.1G1080, V3.Lp_chr7_0.1G1088, V3.Lp_chr7_0.1G11002, V3.Lp_chr7_0.1G11452, V3.Lp_chr7_0.1G11566, V3.Lp_chr7_0.1G11946, V3.Lp_chr7_0.1G12070, V3.Lp_chr7_0.1G12592, V3.Lp_chr7_0.1G1462, V3.Lp_chr7_0.1G1512, V3.Lp_chr7_0.1G1576, V3.Lp_chr7_0.1G2454, V3.Lp_chr7_0.1G2508, V3.Lp_chr7_0.1G3300, V3.Lp_chr7_0.1G3896, V3.Lp_chr7_0.1G4274, V3.Lp_chr7_0.1G4772, V3.Lp_chr7_0.1G4958,
V3.Lp_chr7_0.1G5914, V3.Lp_chr7_0.1G5916, V3.Lp_chr7_0.1G5918, V3.Lp_chr7_0.1G6084, V3.Lp_chr7_0.1G6102, V3.Lp_chr7_0.1G6490, V3.Lp_chr7_0.1G6648, V3.Lp_chr7_0.1G6650, V3.Lp_chr7_0.1G6926, V3.Lp_chr7_0.1G8616, V3.Lp_chr7_0.1G8798, V3.Lp_chr7_0.1G9182, V3.Lp_chr7_0.1G9300, V3.Lp_chr7_0.1G9350, V3.Lp_chr7_0.1G9396, V3.Lp_chr7_0.1G9480, V3.Lp_chr7_0.1G9516, V3.Lp_scaffold_665G34, V3.Lp_scaffold_9339G4

Solute transport > carrier-mediated transport (907):
V3.Lp_chr6_0G11846, V3.Lp_chr2_0G21828, V3.Lp_chr4_0G27494, V3.Lp_chr2_0G20886, V3.Lp_chr7_0.1G9430, V3.Lp_chr3_0G15584, V3.Lp_chr5_0G7418, V3.Lp_chr2_0G14388, V3.Lp_chr2_0G5390, V3.Lp_chr6_0G894, V3.Lp_chr3_0G17522, V3.Lp_chr2_0G24844, V3.Lp_chr3_0G21410, V3.Lp_chr4_0G6366, V3.Lp_chr2_0G22124, V3.Lp_chr3_0G25064, V3.Lp_chr2_0G938, V3.Lp_chr7_0.1G2830, V3.Lp_chr3_0G18378, V3.Lp_chr7_0.1G10462, V3.Lp_chr4_0G29814, V3.Lp_scaffold_636G20, V3.Lp_chr6_0G19154, V3.Lp_chr5_0G11330, V3.Lp_chr3_0G23166,
V3.Lp_chr5_0G3316, V3.Lp_chr7_0.1G5758, V3.Lp_chr5_0G11248, V3.Lp_scaffold_572G86, V3.Lp_chr6_0G7942, V3.Lp_chr6_0G12640, V3.Lp_chr1_0G6456, V3.Lp_chr2_0G16722, V3.Lp_chr3_0G15406, V3.Lp_chr3_0G1242, V3.Lp_chr4_0G26536, V3.Lp_chr6_0G8564, V3.Lp_chr7_0.1G4018, V3.Lp_chr5_0G16198, V3.Lp_chr6_0G5736, V3.Lp_chr3_0G21770, V3.Lp_chr3_0G20578, V3.Lp_chr2_0G13720, V3.Lp_chr6_0G15242, V3.Lp_scaffold_5345G2, V3.Lp_chr1_0G18704, V3.Lp_chr6_0G12810, V3.Lp_chr2_0G18032, V3.Lp_chr7_0.1G7956, V3.Lp_chr2_0G17390,
V3.Lp_chr3_0G22354, V3.Lp_chr1_0G11952, V3.Lp_chr2_0G10640, V3.Lp_chr4_0G23490, V3.Lp_chr1_0G5888, V3.Lp_chr1_0G1280, V3.Lp_chr6_0G19206, V3.Lp_chr3_0G22534, V3.Lp_chr4_0G12914, V3.Lp_chr3_0G20956, V3.Lp_chr2_0G1556, V3.Lp_chr3_0G21800, V3.Lp_chr2_0G8038, V3.Lp_chr4_0G29762, V3.Lp_chr2_0G5456, V3.Lp_chr3_0G2412, V3.Lp_chr5_0G18892, V3.Lp_chr6_0G1032, V3.Lp_chr6_0G14928, V3.Lp_chr2_0G15096, V3.Lp_chr2_0G20016, V3.Lp_chr1_0G17338, V3.Lp_chr2_0G2434, V3.Lp_chr1_0G2302, V3.Lp_chr6_0G2910,
V3.Lp_chr7_0.1G5046, V3.Lp_chr1_0G16372, V3.Lp_chr5_0G7690, V3.Lp_chr2_0G5444, V3.Lp_chr6_0G14138, V3.Lp_chr1_0G17716, V3.Lp_chr5_0G8474, V3.Lp_chr1_0G16514, V3.Lp_chr3_0G22876, V3.Lp_chr6_0G904, V3.Lp_chr4_0G14208, V3.Lp_chr7_0.1G6894, V3.Lp_chr7_0.1G780, V3.Lp_chr3_0G13884, V3.Lp_chr4_0G29130, V3.Lp_chr7_0.1G8276, V3.Lp_chr6_0G6568, V3.Lp_chr4_0G17504, V3.Lp_chr3_0G9140, V3.Lp_chr2_0G24636, V3.Lp_chr3_0G13282, V3.Lp_chr1_0G12596, V3.Lp_chr4_0G20326, V3.Lp_chr6_0G14778, V3.Lp_chr1_0G4646,
V3.Lp_chr1_0G9194, V3.Lp_chr2_0G21960, V3.Lp_chr4_0G20870, V3.Lp_chr1_0G9122, V3.Lp_chr2_0G19924, V3.Lp_chr3_0G20970, V3.Lp_chr3_0G23596, V3.Lp_chr1_0G16036, V3.Lp_chr7_0.1G1086, V3.Lp_chr7_0.1G9414, V3.Lp_chr4_0G26260, V3.Lp_chr4_0G2350, V3.Lp_chr7_0.1G8596, V3.Lp_chr3_0G1680, V3.Lp_chr3_0G16808, V3.Lp_chr2_0G6116, V3.Lp_chr5_0G6736, V3.Lp_chr5_0G12160, V3.Lp_chr3_0G22202, V3.Lp_chr3_0G6032, V3.Lp_chr3_0G24010, V3.Lp_chr7_0.1G662, V3.Lp_chr2_0G17392, V3.Lp_chr2_0G24886, V3.Lp_chr1_0G8752,
V3.Lp_chr3_0G3082, V3.Lp_chr7_0.1G8150, V3.Lp_chr5_0G12374, V3.Lp_chr1_0G5904, V3.Lp_chr5_0G16518, V3.Lp_chr4_0G11510, V3.Lp_chr4_0G22548, V3.Lp_chr4_0G2672, V3.Lp_chr1_0G11978, V3.Lp_chr1_0G16040, V3.Lp_chr4_0G5350, V3.Lp_chr1_0G18696, V3.Lp_chr5_0G16818, V3.Lp_chr3_0G20584, V3.Lp_chr7_0.1G46, V3.Lp_chr5_0G3362, V3.Lp_chr5_0G18698, V3.Lp_chr5_0G18456, V3.Lp_chr6_0G2364, V3.Lp_chr2_0G15630, V3.Lp_chr4_0G9598, V3.Lp_chr7_0.1G7612, V3.Lp_chr7_0.1G5126, V3.Lp_scaffold_290G40, V3.Lp_chr5_0G7874,
V3.Lp_chr5_0G18300, V3.Lp_chr2_0G17722, V3.Lp_chr1_0G19486, V3.Lp_chr6_0G13458, V3.Lp_chr7_0.1G6718, V3.Lp_chr5_0G7610, V3.Lp_chr5_0G17610, V3.Lp_chr7_0.1G3158, V3.Lp_chr5_0G1198, V3.Lp_chr3_0G16750, V3.Lp_chr5_0G18652, V3.Lp_chr4_0G12168, V3.Lp_chr7_0.1G1468, V3.Lp_chr2_0G16044, V3.Lp_chr7_0.1G8844, V3.Lp_chr5_0G9364, V3.Lp_chr1_0G16608, V3.Lp_chr4_0G22876, V3.Lp_chr3_0G21196, V3.Lp_chr1_0G11102, V3.Lp_chr5_0G16056, V3.Lp_chr5_0G15568, V3.Lp_chr7_0.1G8524, V3.Lp_chr2_0G7696, V3.Lp_chr1_0G6684,
V3.Lp_chr3_0G11366, V3.Lp_chr2_0G2228, V3.Lp_chr6_0G12438, V3.Lp_chr3_0G12304, V3.Lp_chr1_0G12594, V3.Lp_chr2_0G4224, V3.Lp_chr7_0.1G6730, V3.Lp_chr6_0G11972, V3.Lp_chr5_0G15196, V3.Lp_chr5_0G10988, V3.Lp_chr7_0.1G5892, V3.Lp_chr4_0G26334, V3.Lp_chr7_0.1G9398, V3.Lp_chr2_0G3740, V3.Lp_chr3_0G15518, V3.Lp_chr3_0G11048, V3.Lp_chr2_0G15322, V3.Lp_chr7_0.1G12522, V3.Lp_chr6_0G892, V3.Lp_chr6_0G14264, V3.Lp_chr7_0.1G9416, V3.Lp_chr4_0G24756, V3.Lp_chr7_0.1G7078, V3.Lp_chr3_0G21076, V3.Lp_chr4_0G23830,
V3.Lp_chr2_0G17682, V3.Lp_chr4_0G28030, V3.Lp_chr4_0G2276, V3.Lp_chr7_0.1G10882, V3.Lp_chr7_0.1G7218, V3.Lp_chr5_0G16444, V3.Lp_chr1_0G11944, V3.Lp_chr4_0G10068, V3.Lp_chr5_0G13960, V3.Lp_chr7_0.1G7716, V3.Lp_chr1_0G4118, V3.Lp_chr5_0G5726, V3.Lp_chr4_0G17692, V3.Lp_chr4_0G24882, V3.Lp_chr1_0G5598, V3.Lp_chr2_0G14542, V3.Lp_chr6_0G13178, V3.Lp_chr2_0G11972, V3.Lp_chr6_0G5098, V3.Lp_chr4_0G8668, V3.Lp_chr2_0G18186, V3.Lp_chr6_0G20722, V3.Lp_chr4_0G28774, V3.Lp_chr4_0G17046, V3.Lp_chr1_0G10894,
V3.Lp_chr7_0.1G3218, V3.Lp_chr7_0.1G5822, V3.Lp_chr2_0G14398, V3.Lp_chr4_0G29692, V3.Lp_chr5_0G15008, V3.Lp_chr4_0G20606, V3.Lp_chr1_0G14568, V3.Lp_chr2_0G18640, V3.Lp_chr1_0G11260, V3.Lp_chr1_0G17930, V3.Lp_chr2_0G2522, V3.Lp_chr1_0G12666, V3.Lp_chr2_0G18610, V3.Lp_chr5_0G11208, V3.Lp_chr6_0G3362, V3.Lp_chr6_0G17980, V3.Lp_chr3_0G14832, V3.Lp_chr3_0G10290, V3.Lp_chr6_0G1000, V3.Lp_chr1_0G4728, V3.Lp_chr1_0G4502, V3.Lp_chr3_0G18982, V3.Lp_chr2_0G20838, V3.Lp_chr4_0G27340, V3.Lp_chr4_0G27348,
V3.Lp_chr1_0G15576, V3.Lp_chr6_0G1536, V3.Lp_chr7_0.1G9754, V3.Lp_chr7_0.1G4310, V3.Lp_chr5_0G4498, V3.Lp_chr4_0G18548, V3.Lp_chr2_0G18122, V3.Lp_chr3_0G17736, V3.Lp_chr6_0G2606, V3.Lp_chr4_0G9908, V3.Lp_chr5_0G12652, V3.Lp_chr7_0.1G7614, V3.Lp_chr3_0G7610, V3.Lp_chr4_0G7018, V3.Lp_chr3_0G10796, V3.Lp_chr5_0G10744, V3.Lp_chr6_0G15688, V3.Lp_chr5_0G5688, V3.Lp_chr4_0G12958, V3.Lp_chr6_0G12176, V3.Lp_chr4_0G28324, V3.Lp_chr7_0.1G4142, V3.Lp_chr7_0.1G754, V3.Lp_chr4_0G18848, V3.Lp_chr4_0G22752,
V3.Lp_chr6_0G2356, V3.Lp_chr3_0G12288, V3.Lp_chr1_0G9196, V3.Lp_chr3_0G1898, V3.Lp_chr2_0G20976, V3.Lp_chr7_0.1G10148, V3.Lp_scaffold_1008G38, V3.Lp_chr2_0G9658, V3.Lp_chr5_0G9694, V3.Lp_chr7_0.1G5692, V3.Lp_chr7_0.1G4874, V3.Lp_chr4_0G13366, V3.Lp_chr2_0G20770, V3.Lp_chr5_0G5246, V3.Lp_chr2_0G10706, V3.Lp_chr4_0G27400, V3.Lp_chr4_0G20836, V3.Lp_chr4_0G1668, V3.Lp_chr4_0G17912, V3.Lp_chr6_0G18094, V3.Lp_chr1_0G19488, V3.Lp_chr7_0.1G7670, V3.Lp_chr5_0G14694, V3.Lp_chr4_0G25784, V3.Lp_chr7_0.1G11084,
V3.Lp_chr2_0G6050, V3.Lp_chr2_0G8562, V3.Lp_chr3_0G948, V3.Lp_chr5_0G1880, V3.Lp_chr6_0G13780, V3.Lp_chr6_0G13284, V3.Lp_chr7_0.1G7534, V3.Lp_chr6_0G2042, V3.Lp_chr5_0G8986, V3.Lp_chr3_0G2746, V3.Lp_chr1_0G4692, V3.Lp_chr1_0G3512, V3.Lp_chr4_0G24508, V3.Lp_chr4_0G26262, V3.Lp_chr4_0G16924, V3.Lp_chr2_0G23168, V3.Lp_chr7_0.1G3274, V3.Lp_chr6_0G19162, V3.Lp_chr1_0G14474, V3.Lp_chr3_0G21262, V3.Lp_chr2_0G12890, V3.Lp_chr1_0G4438, V3.Lp_chr1_0G6338, V3.Lp_chr5_0G4926, V3.Lp_chr4_0G14272,
V3.Lp_chr1_0G1180, V3.Lp_chr7_0.1G6862, V3.Lp_chr1_0G10674, V3.Lp_chr5_0G8402, V3.Lp_chr1_0G14580, V3.Lp_chr7_0.1G6694, V3.Lp_chr2_0G18256, V3.Lp_chr5_0G10160, V3.Lp_chr1_0G11974, V3.Lp_chr3_0G4952, V3.Lp_chr3_0G9158, V3.Lp_chr2_0G14382, V3.Lp_chr3_0G24118, V3.Lp_chr7_0.1G1458, V3.Lp_chr3_0G15402, V3.Lp_chr7_0.1G5742, V3.Lp_chr4_0G14488, V3.Lp_chr2_0G21958, V3.Lp_chr6_0G16550, V3.Lp_chr5_0G6824, V3.Lp_chr5_0G12866, V3.Lp_chr4_0G14480, V3.Lp_chr7_0.1G3472, V3.Lp_chr5_0G15258, V3.Lp_chr7_0.1G200,
V3.Lp_chr3_0G7738, V3.Lp_chr4_0G28018, V3.Lp_chr7_0.1G4442, V3.Lp_chr2_0G18608, V3.Lp_chr6_0G6674, V3.Lp_chr7_0.1G3286, V3.Lp_chr5_0G7372, V3.Lp_chr1_0G11924, V3.Lp_chr6_0G3766, V3.Lp_chr7_0.1G948, V3.Lp_chr7_0.1G7466, V3.Lp_chr1_0G5966, V3.Lp_chr2_0G13518, V3.Lp_chr5_0G11982, V3.Lp_chr4_0G22434, V3.Lp_chr4_0G17038, V3.Lp_chr1_0G5812, V3.Lp_chr1_0G11638, V3.Lp_chr1_0G7846, V3.Lp_chr4_0G24506, V3.Lp_chr2_0G19640, V3.Lp_chr2_0G16686, V3.Lp_chr7_0.1G6394, V3.Lp_chr4_0G26338, V3.Lp_chr7_0.1G9342,
V3.Lp_chr3_0G15666, V3.Lp_chr2_0G20112, V3.Lp_chr4_0G9210, V3.Lp_chr7_0.1G5972, V3.Lp_chr1_0G13164, V3.Lp_chr4_0G7654, V3.Lp_chr5_0G14704, V3.Lp_chr5_0G9500, V3.Lp_chr3_0G21284, V3.Lp_chr2_0G20018, V3.Lp_chr6_0G19068, V3.Lp_chr4_0G26264, V3.Lp_chr7_0.1G2348, V3.Lp_chr1_0G502, V3.Lp_chr7_0.1G3222, V3.Lp_chr7_0.1G368, V3.Lp_chr6_0G16078, V3.Lp_chr5_0G11978, V3.Lp_chr4_0G22946, V3.Lp_chr5_0G10846, V3.Lp_chr6_0G10054, V3.Lp_chr1_0G15786, V3.Lp_chr2_0G16946, V3.Lp_chr2_0G19522, V3.Lp_chr1_0G6034,
V3.Lp_chr6_0G13494, V3.Lp_chr5_0G9604, V3.Lp_chr3_0G12860, V3.Lp_chr3_0G18006, V3.Lp_chr4_0G23890, V3.Lp_chr3_0G23498, V3.Lp_chr1_0G8608, V3.Lp_chr4_0G20772, V3.Lp_chr6_0G15406, V3.Lp_chr3_0G2218, V3.Lp_chr5_0G9480, V3.Lp_chr4_0G18744, V3.Lp_chr2_0G24534, V3.Lp_chr6_0G2912, V3.Lp_chr4_0G21178, V3.Lp_chr6_0G9884, V3.Lp_chr7_0.1G8106, V3.Lp_chr7_0.1G458, V3.Lp_chr7_0.1G1654, V3.Lp_chr4_0G18552, V3.Lp_chr3_0G12942, V3.Lp_chr2_0G21962, V3.Lp_chr4_0G7356, V3.Lp_chr7_0.1G11636, V3.Lp_chr6_0G17412,
V3.Lp_chr1_0G10892, V3.Lp_chr2_0G22732, V3.Lp_chr2_0G14834, V3.Lp_chr5_0G18568, V3.Lp_chr7_0.1G7288, V3.Lp_chr6_0G5288, V3.Lp_chr5_0G16928, V3.Lp_chr1_0G11506, V3.Lp_chr6_0G11460, V3.Lp_chr3_0G10774, V3.Lp_chr3_0G1904, V3.Lp_chr3_0G12158, V3.Lp_chr5_0G11974, V3.Lp_chr2_0G14402, V3.Lp_chr1_0G15540, V3.Lp_chr1_0G13260, V3.Lp_chr6_0G9236, V3.Lp_chr4_0G20254, V3.Lp_chr5_0G8276, V3.Lp_chr4_0G2716, V3.Lp_chr1_0G6982, V3.Lp_chr2_0G18172, V3.Lp_chr3_0G17094, V3.Lp_chr5_0G8592, V3.Lp_chr1_0G13296,
V3.Lp_chr7_0.1G4218, V3.Lp_chr4_0G29198, V3.Lp_chr4_0G20616, V3.Lp_chr5_0G8984, V3.Lp_chr3_0G18342, V3.Lp_chr5_0G8134, V3.Lp_chr1_0G14958, V3.Lp_chr4_0G16948, V3.Lp_chr4_0G25894, V3.Lp_chr1_0G5366, V3.Lp_chr6_0G11324, V3.Lp_chr2_0G21740, V3.Lp_chr1_0G4990, V3.Lp_chr7_0.1G434, V3.Lp_chr5_0G5060, V3.Lp_chr5_0G7526, V3.Lp_chr5_0G770, V3.Lp_chr7_0.1G4688, V3.Lp_chr5_0G15572, V3.Lp_chr2_0G16682, V3.Lp_chr3_0G20056, V3.Lp_chr6_0G14942, V3.Lp_chr2_0G24820, V3.Lp_chr6_0G10876, V3.Lp_chr2_0G2988,
V3.Lp_chr5_0G8936, V3.Lp_chr4_0G24574, V3.Lp_chr4_0G25456, V3.Lp_chr7_0.1G11366, V3.Lp_chr2_0G24830, V3.Lp_chr7_0.1G10438, V3.Lp_chr4_0G24030, V3.Lp_chr4_0G27350, V3.Lp_chr2_0G9024, V3.Lp_chr2_0G7072, V3.Lp_chr2_0G108, V3.Lp_chr7_0.1G1994, V3.Lp_chr5_0G790, V3.Lp_chr3_0G18708, V3.Lp_chr5_0G5888, V3.Lp_chr1_0G12652, V3.Lp_chr2_0G18470, V3.Lp_chr5_0G5438, V3.Lp_chr4_0G24418, V3.Lp_chr3_0G18978, V3.Lp_chr1_0G4538, V3.Lp_chr7_0.1G364, V3.Lp_chr3_0G7464, V3.Lp_chr7_0.1G10142, V3.Lp_chr7_0.1G9452,
V3.Lp_chr6_0G1494, V3.Lp_chr1_0G10354, V3.Lp_chr2_0G1966, V3.Lp_chr2_0G17316, V3.Lp_chr3_0G16752, V3.Lp_chr1_0G16382, V3.Lp_chr5_0G2864, V3.Lp_chr1_0G10586, V3.Lp_chr4_0G29512, V3.Lp_chr1_0G18954, V3.Lp_chr2_0G18118, V3.Lp_chr4_0G20218, V3.Lp_chr7_0.1G12228, V3.Lp_chr3_0G24008, V3.Lp_chr1_0G14250, V3.Lp_chr2_0G21814, V3.Lp_chr7_0.1G4882, V3.Lp_chr2_0G17304, V3.Lp_chr5_0G2806, V3.Lp_chr2_0G19934, V3.Lp_chr2_0G2208, V3.Lp_chr3_0G23304, V3.Lp_chr7_0.1G144, V3.Lp_chr6_0G16910, V3.Lp_chr7_0.1G5054,
V3.Lp_chr2_0G16024, V3.Lp_chr4_0G22666, V3.Lp_chr3_0G22996, V3.Lp_chr7_0.1G8146, V3.Lp_chr1_0G16368, V3.Lp_chr2_0G20100, V3.Lp_chr5_0G5444, V3.Lp_chr3_0G15678, V3.Lp_chr4_0G24566, V3.Lp_chr2_0G12252, V3.Lp_chr5_0G10788, V3.Lp_chr2_0G15104, V3.Lp_chr3_0G9232, V3.Lp_chr4_0G24874, V3.Lp_chr7_0.1G11610, V3.Lp_chr4_0G7002, V3.Lp_chr3_0G26372, V3.Lp_chr1_0G11910, V3.Lp_chr7_0.1G2846, V3.Lp_chr2_0G18400, V3.Lp_chr4_0G12970, V3.Lp_chr5_0G10994, V3.Lp_chr7_0.1G7268, V3.Lp_chr2_0G21956, V3.Lp_chr7_0.1G4760,
V3.Lp_chr6_0G3776, V3.Lp_chr6_0G12706, V3.Lp_chr2_0G14572, V3.Lp_chr7_0.1G9638, V3.Lp_chr4_0G3750, V3.Lp_chr4_0G15038, V3.Lp_chr4_0G17760, V3.Lp_chr3_0G21974, V3.Lp_chr1_0G6710, V3.Lp_chr3_0G20580, V3.Lp_chr7_0.1G4832, V3.Lp_chr2_0G14832, V3.Lp_chr7_0.1G10452, V3.Lp_chr4_0G3578, V3.Lp_chr3_0G12918, V3.Lp_chr5_0G830, V3.Lp_chr4_0G6374, V3.Lp_chr1_0G488, V3.Lp_chr5_0G8312, V3.Lp_chr2_0G21048, V3.Lp_chr5_0G2588, V3.Lp_chr1_0G8288, V3.Lp_chr6_0G908, V3.Lp_chr1_0G5574, V3.Lp_scaffold_356G2,
V3.Lp_chr5_0G13178, V3.Lp_chr3_0G10136, V3.Lp_chr2_0G20300, V3.Lp_chr6_0G16940, V3.Lp_chr4_0G7602, V3.Lp_chr6_0G4020, V3.Lp_chr3_0G14898, V3.Lp_chr7_0.1G2490, V3.Lp_chr2_0G13484, V3.Lp_chr2_0G13474, V3.Lp_chr5_0G3532, V3.Lp_chr5_0G15570, V3.Lp_chr6_0G20764, V3.Lp_chr4_0G26284, V3.Lp_chr7_0.1G10520, V3.Lp_chr1_0G19914, V3.Lp_chr2_0G4276, V3.Lp_chr4_0G29112, V3.Lp_chr3_0G26438, V3.Lp_chr1_0G1796, V3.Lp_chr3_0G22360, V3.Lp_chr7_0.1G3514, V3.Lp_chr2_0G20408, V3.Lp_chr2_0G7824, V3.Lp_chr7_0.1G5542,
V3.Lp_chr5_0G9688, V3.Lp_chr5_0G12048, V3.Lp_chr7_0.1G7610, V3.Lp_chr1_0G11508, V3.Lp_chr5_0G11990, V3.Lp_chr7_0.1G6654, V3.Lp_chr4_0G8022, V3.Lp_chr3_0G22356, V3.Lp_chr4_0G5256, V3.Lp_chr4_0G24244, V3.Lp_chr3_0G20978, V3.Lp_chr6_0G15188, V3.Lp_chr1_0G8818, V3.Lp_chr5_0G12874, V3.Lp_chr7_0.1G9910, V3.Lp_chr1_0G12208, V3.Lp_chr1_0G12618, V3.Lp_chr4_0G13374, V3.Lp_chr5_0G12478, V3.Lp_chr3_0G14146, V3.Lp_chr4_0G2412, V3.Lp_chr4_0G9850, V3.Lp_chr3_0G21850, V3.Lp_chr4_0G10830, V3.Lp_chr7_0.1G10492,
V3.Lp_chr7_0.1G10576, V3.Lp_chr4_0G13922, V3.Lp_chr1_0G6660, V3.Lp_chr5_0G2522, V3.Lp_chr7_0.1G11280, V3.Lp_chr7_0.1G2242, V3.Lp_chr1_0G19946, V3.Lp_chr2_0G17568, V3.Lp_chr6_0G15784, V3.Lp_chr4_0G6642, V3.Lp_chr1_0G6678, V3.Lp_chr7_0.1G12192, V3.Lp_chr3_0G17990, V3.Lp_chr3_0G13772, V3.Lp_chr5_0G2622, V3.Lp_chr3_0G17710, V3.Lp_chr3_0G17220, V3.Lp_chr4_0G9208, V3.Lp_chr7_0.1G3688, V3.Lp_chr3_0G21278, V3.Lp_chr2_0G10804, V3.Lp_chr2_0G24232, V3.Lp_chr3_0G5036, V3.Lp_chr3_0G8432, V3.Lp_chr5_0G16074,
V3.Lp_chr5_0G4164, V3.Lp_chr4_0G12060, V3.Lp_chr2_0G8596, V3.Lp_chr3_0G4324, V3.Lp_chr2_0G1550, V3.Lp_chr5_0G9684, V3.Lp_chr2_0G17396, V3.Lp_chr7_0.1G9224, V3.Lp_chr1_0G14528, V3.Lp_chr3_0G21666, V3.Lp_chr4_0G8308, V3.Lp_chr6_0G7204, V3.Lp_chr1_0G5148, V3.Lp_chr4_0G24220, V3.Lp_chr7_0.1G10580, V3.Lp_chr6_0G3966, V3.Lp_scaffold_622G56, V3.Lp_chr2_0G6388, V3.Lp_chr5_0G8284, V3.Lp_chr4_0G2224, V3.Lp_chr6_0G13924, V3.Lp_chr4_0G14854, V3.Lp_chr7_0.1G4122, V3.Lp_chr4_0G9206, V3.Lp_chr1_0G1132,
V3.Lp_chr7_0.1G3272, V3.Lp_chr4_0G4210, V3.Lp_chr3_0G15912, V3.Lp_chr4_0G29562, V3.Lp_chr3_0G20610, V3.Lp_chr1_0G14584, V3.Lp_chr3_0G18984, V3.Lp_chr3_0G17520, V3.Lp_chr6_0G14772, V3.Lp_chr3_0G20590, V3.Lp_chr4_0G2220, V3.Lp_chr4_0G20228, V3.Lp_chr4_0G12966, V3.Lp_chr3_0G15900, V3.Lp_chr7_0.1G6156, V3.Lp_chr7_0.1G182, V3.Lp_chr7_0.1G8600, V3.Lp_chr7_0.1G2894, V3.Lp_chr1_0G16008, V3.Lp_chr7_0.1G1612, V3.Lp_chr5_0G3192, V3.Lp_chr7_0.1G3588, V3.Lp_chr6_0G14682, V3.Lp_scaffold_6770G2, V3.Lp_chr5_0G14688,
V3.Lp_chr3_0G25202, V3.Lp_chr1_0G16606, V3.Lp_chr2_0G20402, V3.Lp_chr6_0G982, V3.Lp_chr3_0G15368, V3.Lp_chr6_0G14562, V3.Lp_chr6_0G1066, V3.Lp_chr5_0G2672, V3.Lp_chr2_0G17394, V3.Lp_chr4_0G13290, V3.Lp_chr5_0G13820, V3.Lp_chr1_0G16364, V3.Lp_chr1_0G6080, V3.Lp_chr4_0G27896, V3.Lp_chr5_0G18326, V3.Lp_chr3_0G19848, V3.Lp_chr3_0G22340, V3.Lp_chr3_0G19878, V3.Lp_chr7_0.1G2752, V3.Lp_chr3_0G18104, V3.Lp_chr1_0G6582, V3.Lp_chr5_0G18400, V3.Lp_chr3_0G11904, V3.Lp_chr1_0G19054, V3.Lp_chr6_0G14054,
V3.Lp_chr4_0G6312, V3.Lp_chr3_0G20568, V3.Lp_chr4_0G9424, V3.Lp_chr6_0G8160, V3.Lp_chr7_0.1G5010, V3.Lp_chr6_0G15730, V3.Lp_chr7_0.1G180, V3.Lp_chr4_0G29560, V3.Lp_chr1_0G18046, V3.Lp_chr7_0.1G2344, V3.Lp_chr1_0G11930, V3.Lp_chr6_0G14072, V3.Lp_chr5_0G18028, V3.Lp_chr4_0G13988, V3.Lp_chr4_0G23794, V3.Lp_chr2_0G14854, V3.Lp_chr6_0G8620, V3.Lp_chr3_0G23666, V3.Lp_chr2_0G2678, V3.Lp_chr2_0G13684, V3.Lp_chr7_0.1G3142, V3.Lp_chr2_0G6862, V3.Lp_chr7_0.1G6980, V3.Lp_chr2_0G24486, V3.Lp_chr2_0G21002,
V3.Lp_chr5_0G5156, V3.Lp_chr1_0G19154, V3.Lp_chr4_0G23088, V3.Lp_chr2_0G20364, V3.Lp_chr3_0G23386, V3.Lp_chr5_0G3310, V3.Lp_chr2_0G6060, V3.Lp_chr2_0G1256, V3.Lp_chr4_0G9154, V3.Lp_chr2_0G8140, V3.Lp_chr7_0.1G2666, V3.Lp_chr2_0G7724, V3.Lp_chr4_0G2392, V3.Lp_chr5_0G18420, V3.Lp_chr7_0.1G8050, V3.Lp_chr4_0G9438, V3.Lp_chr4_0G23826, V3.Lp_chr3_0G6512, V3.Lp_chr2_0G13486, V3.Lp_chr4_0G19572, V3.Lp_chr2_0G18612, V3.Lp_chr3_0G13864, V3.Lp_chr4_0G23832, V3.Lp_chr4_0G25232, V3.Lp_chr2_0G14366,
V3.Lp_chr4_0G10192, V3.Lp_chr3_0G12538, V3.Lp_chr6_0G9376, V3.Lp_chr2_0G20996, V3.Lp_chr6_0G13216, V3.Lp_chr7_0.1G1272, V3.Lp_chr3_0G12508, V3.Lp_chr5_0G15370, V3.Lp_chr7_0.1G7796, V3.Lp_chr3_0G20904, V3.Lp_chr2_0G17810, V3.Lp_chr2_0G24764, V3.Lp_chr5_0G16090, V3.Lp_chr4_0G11432, V3.Lp_chr4_0G28896, V3.Lp_chr5_0G11610, V3.Lp_chr1_0G542, V3.Lp_chr6_0G10456, V3.Lp_chr2_0G6992, V3.Lp_chr4_0G13284, V3.Lp_chr2_0G8536, V3.Lp_chr7_0.1G5802, V3.Lp_scaffold_356G10, V3.Lp_chr2_0G23382, V3.Lp_chr2_0G19206,
V3.Lp_chr3_0G25134, V3.Lp_chr5_0G3148, V3.Lp_chr3_0G16292, V3.Lp_chr2_0G6040, V3.Lp_chr2_0G11290, V3.Lp_chr2_0G1562, V3.Lp_chr4_0G6590, V3.Lp_chr3_0G24610, V3.Lp_chr2_0G1468, V3.Lp_chr2_0G20778, V3.Lp_chr4_0G3044, V3.Lp_chr1_0G8292, V3.Lp_chr2_0G13850, V3.Lp_chr1_0G13458, V3.Lp_chr3_0G21976, V3.Lp_chr6_0G14730, V3.Lp_chr2_0G16088, V3.Lp_chr4_0G26404, V3.Lp_chr3_0G24016, V3.Lp_chr5_0G2220, V3.Lp_chr1_0G9952, V3.Lp_chr7_0.1G852, V3.Lp_chr2_0G18962, V3.Lp_chr2_0G5388, V3.Lp_chr6_0G7306,
V3.Lp_chr3_0G4322, V3.Lp_chr1_0G17206, V3.Lp_chr1_0G12248, V3.Lp_chr5_0G5460, V3.Lp_chr3_0G13846, V3.Lp_chr3_0G18712, V3.Lp_chr6_0G6106, V3.Lp_chr7_0.1G4724, V3.Lp_chr5_0G7628, V3.Lp_chr3_0G21204, V3.Lp_chr4_0G19736, V3.Lp_chr6_0G1068, V3.Lp_chr3_0G25166, V3.Lp_chr1_0G11652, V3.Lp_chr5_0G9950, V3.Lp_chr4_0G25504, V3.Lp_scaffold_604G58, V3.Lp_chr3_0G6540, V3.Lp_chr5_0G5274, V3.Lp_chr6_0G12580, V3.Lp_chr2_0G7854, V3.Lp_chr2_0G6276, V3.Lp_chr5_0G4986, V3.Lp_chr4_0G29674, V3.Lp_chr5_0G10998,
V3.Lp_chr6_0G13986, V3.Lp_chr3_0G10096, V3.Lp_scaffold_290G42, V3.Lp_chr7_0.1G5866, V3.Lp_chr2_0G1990, V3.Lp_chr4_0G3836, V3.Lp_chr1_0G9680, V3.Lp_chr5_0G4028, V3.Lp_chr3_0G24352, V3.Lp_chr2_0G21736, V3.Lp_chr3_0G10832, V3.Lp_chr7_0.1G4448, V3.Lp_chr6_0G5832, V3.Lp_chr3_0G22188, V3.Lp_chr5_0G7606, V3.Lp_chr7_0.1G8810, V3.Lp_chr7_0.1G12062, V3.Lp_chr4_0G12968, V3.Lp_scaffold_672G12, V3.Lp_chr3_0G18640, V3.Lp_chr4_0G14638, V3.Lp_chr5_0G13216, V3.Lp_chr4_0G2376, V3.Lp_chr3_0G6100, V3.Lp_chr7_0.1G9020,
V3.Lp_chr1_0G6996, V3.Lp_chr4_0G11410, V3.Lp_chr3_0G25450, V3.Lp_chr6_0G2044, V3.Lp_chr7_0.1G2384, V3.Lp_chr3_0G25138, V3.Lp_chr4_0G20072, V3.Lp_chr5_0G14190, V3.Lp_chr3_0G15516, V3.Lp_chr2_0G22640, V3.Lp_chr4_0G16946, V3.Lp_chr4_0G16654, V3.Lp_chr2_0G24548, V3.Lp_chr4_0G29168, V3.Lp_chr7_0.1G7022, V3.Lp_chr2_0G12296, V3.Lp_chr6_0G13196, V3.Lp_chr4_0G25488, V3.Lp_chr2_0G22544, V3.Lp_chr2_0G20108, V3.Lp_chr6_0G1734, V3.Lp_chr5_0G14598, V3.Lp_chr6_0G11872, V3.Lp_chr7_0.1G1486, V3.Lp_chr2_0G7678,
V3.Lp_chr2_0G12754, V3.Lp_chr6_0G15734, V3.Lp_chr2_0G7692, V3.Lp_chr2_0G18142, V3.Lp_chr3_0G21256, V3.Lp_chr4_0G29192, V3.Lp_chr6_0G322

Solute transport > channels (173):
V3.Lp_chr1_0G10608, V3.Lp_chr1_0G11386, V3.Lp_chr1_0G11446, V3.Lp_chr1_0G11964, V3.Lp_chr1_0G13102, V3.Lp_chr1_0G14660, V3.Lp_chr1_0G16448, V3.Lp_chr1_0G16884, V3.Lp_chr1_0G18524, V3.Lp_chr1_0G19390, V3.Lp_chr1_0G19402, V3.Lp_chr1_0G3296, V3.Lp_chr1_0G3844, V3.Lp_chr1_0G5460, V3.Lp_chr1_0G5686, V3.Lp_chr1_0G5820, V3.Lp_chr1_0G8650, V3.Lp_chr1_0G9056, V3.Lp_chr1_0G9114, V3.Lp_chr1_0G9402, V3.Lp_chr1_0G9698, V3.Lp_chr1_0G9702, V3.Lp_chr2_0G1084, V3.Lp_chr2_0G11174, V3.Lp_chr2_0G12002,
V3.Lp_chr2_0G12762, V3.Lp_chr2_0G13572, V3.Lp_chr2_0G16284, V3.Lp_chr2_0G16508, V3.Lp_chr2_0G16538, V3.Lp_chr2_0G16544, V3.Lp_chr2_0G17628, V3.Lp_chr2_0G17688, V3.Lp_chr2_0G18048, V3.Lp_chr2_0G18210, V3.Lp_chr2_0G18840, V3.Lp_chr2_0G19138, V3.Lp_chr2_0G19178, V3.Lp_chr2_0G19394, V3.Lp_chr2_0G19564, V3.Lp_chr2_0G19668, V3.Lp_chr2_0G19946, V3.Lp_chr2_0G21738, V3.Lp_chr2_0G22682, V3.Lp_chr2_0G6840, V3.Lp_chr2_0G7736, V3.Lp_chr2_0G9200, V3.Lp_chr3_0G11756, V3.Lp_chr3_0G12684, V3.Lp_chr3_0G12710,
V3.Lp_chr3_0G13346, V3.Lp_chr3_0G13352, V3.Lp_chr3_0G13896, V3.Lp_chr3_0G14294, V3.Lp_chr3_0G14764, V3.Lp_chr3_0G15250, V3.Lp_chr3_0G15634, V3.Lp_chr3_0G15870, V3.Lp_chr3_0G16264, V3.Lp_chr3_0G16942, V3.Lp_chr3_0G17416, V3.Lp_chr3_0G17552, V3.Lp_chr3_0G18160, V3.Lp_chr3_0G19248, V3.Lp_chr3_0G20510, V3.Lp_chr3_0G20536, V3.Lp_chr3_0G20544, V3.Lp_chr3_0G20548, V3.Lp_chr3_0G21686, V3.Lp_chr3_0G22038, V3.Lp_chr3_0G22176, V3.Lp_chr3_0G24272, V3.Lp_chr3_0G25992, V3.Lp_chr3_0G3210, V3.Lp_chr3_0G6618,
V3.Lp_chr3_0G6846, V3.Lp_chr3_0G6850, V3.Lp_chr3_0G7576, V3.Lp_chr3_0G9546, V3.Lp_chr4_0G11800, V3.Lp_chr4_0G1272, V3.Lp_chr4_0G13300, V3.Lp_chr4_0G17214, V3.Lp_chr4_0G17432, V3.Lp_chr4_0G1748, V3.Lp_chr4_0G21606, V3.Lp_chr4_0G26134, V3.Lp_chr4_0G28178, V3.Lp_chr4_0G28424, V3.Lp_chr4_0G28710, V3.Lp_chr4_0G28712, V3.Lp_chr4_0G29466, V3.Lp_chr4_0G3394, V3.Lp_chr4_0G3754, V3.Lp_chr4_0G3756, V3.Lp_chr4_0G5180, V3.Lp_chr4_0G5330, V3.Lp_chr4_0G5426, V3.Lp_chr4_0G5674, V3.Lp_chr4_0G6378,
V3.Lp_chr4_0G8, V3.Lp_chr4_0G8068, V3.Lp_chr4_0G8222, V3.Lp_chr4_0G8634, V3.Lp_chr4_0G9026, V3.Lp_chr5_0G11052, V3.Lp_chr5_0G13260, V3.Lp_chr5_0G13262, V3.Lp_chr5_0G13270, V3.Lp_chr5_0G13274, V3.Lp_chr5_0G13278, V3.Lp_chr5_0G13284, V3.Lp_chr5_0G13566, V3.Lp_chr5_0G15202, V3.Lp_chr5_0G17716, V3.Lp_chr5_0G18462, V3.Lp_chr5_0G262, V3.Lp_chr5_0G272, V3.Lp_chr5_0G3010, V3.Lp_chr5_0G3210, V3.Lp_chr6_0G10446, V3.Lp_chr6_0G10482, V3.Lp_chr6_0G11060, V3.Lp_chr6_0G11776, V3.Lp_chr6_0G12028,
V3.Lp_chr6_0G12536, V3.Lp_chr6_0G12882, V3.Lp_chr6_0G12922, V3.Lp_chr6_0G13126, V3.Lp_chr6_0G13150, V3.Lp_chr6_0G13154, V3.Lp_chr6_0G13348, V3.Lp_chr6_0G13350, V3.Lp_chr6_0G15208, V3.Lp_chr6_0G15844, V3.Lp_chr6_0G17132, V3.Lp_chr6_0G17306, V3.Lp_chr6_0G18062, V3.Lp_chr6_0G18098, V3.Lp_chr6_0G20088, V3.Lp_chr6_0G20090, V3.Lp_chr6_0G20288, V3.Lp_chr6_0G2242, V3.Lp_chr6_0G244, V3.Lp_chr6_0G7560, V3.Lp_chr6_0G8522, V3.Lp_chr6_0G8858, V3.Lp_chr7_0.1G11178, V3.Lp_chr7_0.1G11190, V3.Lp_chr7_0.1G11886,
V3.Lp_chr7_0.1G1642, V3.Lp_chr7_0.1G1834, V3.Lp_chr7_0.1G1836, V3.Lp_chr7_0.1G1838, V3.Lp_chr7_0.1G1876, V3.Lp_chr7_0.1G2334, V3.Lp_chr7_0.1G2414, V3.Lp_chr7_0.1G2598, V3.Lp_chr7_0.1G2756, V3.Lp_chr7_0.1G2812, V3.Lp_chr7_0.1G6614, V3.Lp_chr7_0.1G7372, V3.Lp_chr7_0.1G7558, V3.Lp_chr7_0.1G8558, V3.Lp_chr7_0.1G8592, V3.Lp_chr7_0.1G912, V3.Lp_chr7_0.1G9672, V3.Lp_scaffold_292G18, V3.Lp_scaffold_297G32, V3.Lp_scaffold_5733G4, V3.Lp_scaffold_6108G4, V3.Lp_scaffold_821G44, V3.Lp_scaffold_926G4

Solute transport > porins (11):
V3.Lp_chr1_0G15680, V3.Lp_chr3_0G15780, V3.Lp_chr4_0G17426, V3.Lp_chr4_0G28356, V3.Lp_chr4_0G516, V3.Lp_chr5_0G10644, V3.Lp_chr5_0G10658, V3.Lp_chr5_0G11698, V3.Lp_chr5_0G6366, V3.Lp_chr6_0G11628, V3.Lp_chr7_0.1G3696
